Salmonella infection - Electrophorus electricus (electric eel)
KEGG pathway eee05132
Organism: Electrophorus electricus (electric eel) (Eukaryotes > Animals > Fishes > Gymnotiformes)
Projected from a reference pathway through KEGG orthologs, so not all of it need apply to this organism.
Class: Human Diseases > Infectious disease: bacterial

Salmonella infection usually presents as a self-limiting gastroenteritis or the more severe typhoid fever and bacteremia. The common disease-causing Salmonella species in human is a single species, Salmonella enterica, which has numerous serovars. Following intestinal colonization Salmonella inject effector proteins into the host cells using a type III secretion system (T3SS), T3SS1. Then a small group of effector proteins induce rearrangement of the actin cytoskeleton resulting in membrane ruffles and rapid internalization of the bacteria.The T3SS2 is responsible for translocating effector proteins that direct Salmonella-containing vacuole (SCV) maturation. The majority of the bacteria are known to survive and replicate in SCV.

Interactions and regulation (reference wiring, genes placed by orthology):
* Key: -> activation, -| inhibition, => induced expression, =| repressed expression, --- binding, -+- dissociation, ..> indirect effect, -/- lost interaction, ... state change.
* rab5aa group (rab5aa, rab5ab, rab5b, 113581775 [RAB5C], 113591521 [RAB5C]) --- pik3c3
* rab7a/rab7b/si:dkey-13a21.4 --- rilp
* rilp --- the complex of dync1h1 group (dync1h1, dync1i1a, dync1i1b, dync1i2b, dync1i2a, dync1li2, dync1li1, dync2li1, dynll1, dynll2b, dynlrb1, dynlrb2, dynlt3, dynlt1b) + dctn1b group (dctn1b, dctn1a, dctn2, dctn3, dctn4, dctn5, dctn6, actr1b, actr10)
* the complex of dync1h1 group + dctn1b group --- the complex of tuba5 group (tuba5, tuba1c, tuba7l, tuba8l2, 113588693 [TUBA], 113588694 [TUBA], 113578577 [TUBA], 113580047 [TUBA], 113584283 [TUBA], 113584284 [TUBA], 113590646 [TUBA]) + tubb1 group (tubb1, tubb2b, tubb2, tubb3, tubb6, tubb4bb, tubb5, tubb4bl, 113578529 [TUBB], 113591923 [TUBB], zgc:55461)
* rab7a/rab7b/si:dkey-13a21.4 --- fyco1b/fyco1a
* fyco1b/fyco1a --- kif5c group (kif5c, kif5bb, kif5ab, kif5aa, klc1b, klc1a, klc2, klc4, 113584083 [KIF5], 113568233 [KIF5])
* kif5c group --- the complex of tuba5 group + tubb1 group
* arl8bb/arl8ba/arl8a --- plekhm2
* plekhm2 -> kif5c group
* the complex of exoc7 + exoc2 + exoc5 --- exoc4
* plekhm2 -| rab9a/rab9b/113590726 [RAB9A]
* rab9a/rab9b/113590726 [RAB9A] -> m6pr (indirect effect)
* rab9a/rab9b/113590726 [RAB9A] --- gcc2
* gcc2 --- stx10
* pfn2b group (pfn2b, pfn4, pfn1, 113590710 [PFN]) -> actb1/actb2 (indirect effect)
* flna -> actb1/actb2 (indirect effect)
* the complex of anxa2/anxa2b/113584867 [ANXA2] + s100a10a/113591707 [S100A10] --- ahnak/113581880 [AHNAK]
* ahnak/113581880 [AHNAK] --- actb1/actb2
* ralaa/ralab -> the complex of exoc2 + exoc4 + exoc5
* arhgef26 -> rhogd group (rhogd, rhoga, rhogc, rhogb)
* rhogd group -> elmo1 group (elmo1, elmo2, si:dkey-56f14.7, 113578666 [ELMO1])
* cdc42l2/cdc42/113572585 [CDC42] -> nod1; pak1/113586857 [PAK3] (indirect effect)
* pak1/113586857 [PAK3] -> myo6a/myo6b; raf1b/raf1a (phosphorylation)
* myo6a/myo6b -> pik3ca group (pik3ca, pik3cb, pik3cd, pik3cg, pik3c2a, pik3c2g, pik3c2b, si:rp71-17i16.5) (indirect effect)
* pik3ca group is linked to cyth3a group (cyth3a, cyth1b, cyth4b, cyth2, cyth1a, cyth3b, cyth4a) via Phosphatidylinositol-3,4,5-trisphosphate
* pik3ca group is linked to snx18b group (snx18b, snx9a, snx18a, snx33, snx9b) via 1-Phosphatidyl-1D-myo-inositol 3,4-bisphosphate
* snx18b group -> wasla/waslb; dnm2b/dnm2a (indirect effect)
* cyth3a group -> arf6b/113569719 [ARF6]
* arf6b/113569719 [ARF6] -> arf2a/arf2b/arf1
* arf2a/arf2b/arf1 -> the complex of wasf3b/si:ch73-362m14.4/113591976 [WASF3] + abi1a/abi1b + brk1 + nckap1/nckap1l + cyfip1/cyfip2
* the complex of wasf3b/si:ch73-362m14.4/113591976 [WASF3] + abi1a/abi1b + brk1 + nckap1/nckap1l + cyfip1/cyfip2 -> actr2a group (actr2a, actr2b, actr3, arpc5lb, arpc5b, arpc5la, arpc5a, arpc4, arpc4l, arpc3, arpc1a, arpc1b, arpc2, zgc:101810, zgc:86896, 113585138 [ARPC2])
* actr2a group -> actb1/actb2
* raf1b/raf1a -> map2k1/map2k2a/map2k2b (phosphorylation)
* map2k1/map2k2a/map2k2b -> mapk1/mapk3 (phosphorylation)
* mapk1/mapk3 -> fosaa group (fosaa, fosab, jun, june, si:ch211-153j24.3, 113568701 [JUN])
* fosaa group => tnfb; il1b; cxcl19/cxcl8a
* nod1 -> ripk2/si:dkey-181f22.4
* ripk2/si:dkey-181f22.4 -> the complex of nfkb1 + rela (indirect effect)
* the complex of nfkb1 + rela => tnfb; il1b; cxcl19/cxcl8a
* rhoab group (rhoab, rhoac, rhoaa, rhoca, rhocb, 113582797 [RHOA]) -> rock2a/113588491 [ROCK2]
* rhoab group -> nod1 (indirect effect)
* rock2a/113588491 [ROCK2] -> fhod1; myl2a group (myl2a, myl2b, myl7, myl9a, myl9b, myl2, myl10, myl12.1, mylpfb, mylpfa, 113570755 [MYL5], 113579113 [MYL12]) (phosphorylation)
* rac1b/113584625 [RAC1] -> nod1; pak1/113586857 [PAK3] (indirect effect)
* rac1b/113584625 [RAC1] -> the complex of wasf3b/si:ch73-362m14.4/113591976 [WASF3] + abi1a/abi1b + brk1 + nckap1/nckap1l + cyfip1/cyfip2
* hsp90aa1.2 group (hsp90aa1.2, hsp90ab1, hsp90b1, 113569657 [HSP90A]) -> ripk2/si:dkey-181f22.4
* cse1l -> kpna1 group (kpna1, kpna4, kpna3, 113568126 [KPNA3_4])
* kpna1 group -> the complex of nfkb1 + rela
* pkn1b/pkn1a -| the complex of nfkb1 + rela (indirect effect)
* tlr18/113583650 [TLR2] -> myd88
* myd88 -> irak1/irak4
* irak1/irak4 -> traf6
* traf6 -> the complex of map3k7 + tab1/tab2/tab3
* the complex of map3k7 + tab1/tab2/tab3 -> the complex of ikbkb + chuk + ikbkg; map2k6; map2k4a/map2k4b/map2k7 (phosphorylation)
* the complex of ikbkb + chuk + ikbkg -> nfkbiaa/nfkbiab; rps3 (phosphorylation)
* nfkbiaa/nfkbiab -+- the complex of nfkb1 + rela
* rps3 -> the complex of nfkb1 + rela
* map2k4a/map2k4b/map2k7 -> mapk8a group (mapk8a, mapk8b, mapk10, mapk9, 113586306 [JNK]) (phosphorylation)
* mapk8a group -> fosaa group (phosphorylation)
* map2k6 -> mapk1/mapk3; mapk14b group (mapk14b, mapk12b, mapk11, mapk13, mapk12a, mapk14a, zgc:171775) (phosphorylation)
* mapk14b group -> fosaa group
* myd88 -> irak1/irak4
* the complex of skp1 + fbxo22 -> nfkbiaa/nfkbiab (ubiquitination)
* tlr5 -> myd88
* myd88 -> irak1/irak4
* tlr9 -> myd88
* hrasb/hrasa -> raf1b/raf1a
* ctnnb2/ctnnb1 -> tcf7 group (tcf7, tcf7l1a, tcf7l1b, tcf7l2, lef1)
* tcf7 group => mycb/myca
* tnfb -> tnfrsf1a/si:ch211-112c15.8
* tnfrsf1a/si:ch211-112c15.8 -> the complex of tradd + traf2b/traf2a + ripk1l + birc2
* the complex of tradd + traf2b/traf2a + ripk1l + birc2 -> the complex of map3k7 + tab1/tab2/tab3; fadd
* the complex of tradd + traf2b/traf2a + ripk1l + birc2 -> 113581408 [RIPK3] (phosphorylation)
* fadd -> casp22/casp8/casp10
* casp22/casp8/casp10 -> casp3a/casp3b; casp7
* 113581408 [RIPK3] -> mlkl (phosphorylation)
* gapdh -> the complex of tradd + traf2b/traf2a + ripk1l + birc2
* rhoh/113580651 [RHOB] -> akt1 group (akt1, akt3a, akt2, akt3b) (indirect effect)
* akt1 group -| casp3a/casp3b (indirect effect)
* traf6 -| bcl2a/bcl2b (indirect effect)
* traf6 -> baxb/baxa/zgc:153993 (indirect effect)
* baxb/baxa/zgc:153993 -> cycsb (indirect effect)
* tnfsf10l4/tnfsf10 -> hdr/tnfrsfa
* hdr/tnfrsfa -> fadd
* akt1 group -| the complex of 113569060 [PYCARD] + caspa/casp23 (indirect effect)
* the complex of 113569060 [PYCARD] + caspa/casp23 -> caspa/casp23 (indirect effect)
* caspa/casp23 -> il1b
* rac1b/113584625 [RAC1] -> caspa/casp23 (indirect effect)
* caspa/casp23 -> caspa/casp23 (indirect effect)

Genes:
* podxl (113583753): podocalyxin isoform X1 [K06817]
* ptprc (113568600): receptor-type tyrosine-protein phosphatase C [K06478; EC 3.1.3.48]
* rab5aa (113588725): ras-related protein Rab-5A [K07887]
* rab5ab (113578813): ras-related protein Rab-5A-like [K07887]
* rab5b (113567539): ras-related protein Rab-5B-like [K07888]
* 113581775: ras-related protein Rab-5C-like [K07889]
* 113591521: ras-related protein Rab-5C-like [K07889]
* pik3c3 (113578319): phosphatidylinositol 3-kinase catalytic subunit type 3 isoform X1 [K00914; EC 2.7.1.137]
* rab7a (113576002): ras-related protein Rab-7a [K07897; EC 3.6.5.2]
* rab7a (113589948): ras-related protein rab7 [K07897; EC 3.6.5.2]
* si:dkey-13a21.4 (113572358): ras-related protein rab7-like [K07897; EC 3.6.5.2]
* rab7b (113578160): ras-related protein rab7-like [K07897; EC 3.6.5.2]
* plekhm1 (113588314): pleckstrin homology domain-containing family M member 1 [K23282]
* vps11 (113579043): vacuolar protein sorting-associated protein 11 homolog [K20179]
* vps16 (113584066): vacuolar protein sorting-associated protein 16 homolog [K20180]
* vps18 (113570769): vacuolar protein sorting-associated protein 18 homolog [K20181]
* vps33a (113576944): vacuolar protein sorting-associated protein 33A [K20182]
* vps39 (113567749): vam6/Vps39-like protein [K20183]
* vps41 (113573806): vacuolar protein sorting-associated protein 41 homolog [K20184]
* rilp (113589400): RILP-like protein 1 [K13883]
* dync1h1 (113587268): cytoplasmic dynein 1 heavy chain 1 [K10413]
* dync1i1a (113578673): cytoplasmic dynein 1 intermediate chain 1 isoform X1 [K10415]
* dync1i1b (113575675): cytoplasmic dynein 1 intermediate chain 1-like isoform X1 [K10415]
* dync1i2b (113570388): cytoplasmic dynein 1 intermediate chain 2-like [K10415]
* dync1i2a (113588397): cytoplasmic dynein 1 intermediate chain 2 isoform X1 [K10415]
* dync1li2 (113588461): cytoplasmic dynein 1 light intermediate chain 2 isoform X1 [K10416]
* dync1li1 (113580410): cytoplasmic dynein 1 light intermediate chain 1 isoform X1 [K10416]
* dync2li1 (113578356): cytoplasmic dynein 2 light intermediate chain 1 isoform X1 [K10417]
* dynll1 (113590674): dynein light chain 1, cytoplasmic [K10418]
* dynll2b (113583304): dynein light chain 2, cytoplasmic [K10418]
* dynlrb1 (113589340): dynein light chain roadblock-type 1 [K10419]
* dynlrb2 (113573151): dynein light chain roadblock-type 2 [K10419]
* dynlt3 (113578254): dynein light chain Tctex-type 3 [K10420]
* dynlt1b (113576570): dynein light chain Tctex-type 1 [K10420]
* dctn1b (113585836): dynactin subunit 1 isoform X1 [K04648]
* dctn1a (113585867): dynactin subunit 1-like isoform X1 [K04648]
* dctn2 (113571561): dynactin subunit 2-like isoform X1 [K10424]
* dctn3 (113572880): dynactin subunit 3 [K10425]
* dctn4 (113588229): dynactin subunit 4 isoform X1 [K10426]
* dctn5 (113582214): dynactin subunit 5 [K10427]
* dctn6 (113585884): dynactin subunit 6 isoform X1 [K10428]
* actr1b (113589264): beta-centractin [K16575]
* actr10 (113569801): actin-related protein 10 [K16576]
* 113588693: tubulin alpha-1A chain-like isoform X1 [K07374]
* 113588694: tubulin alpha-1B chain [K07374]
* tuba5 (113572092): tubulin alpha chain, testis-specific-like [K07374]
* 113578577: tubulin alpha-1C chain isoform X1 [K07374]
* tuba1c (113578583): tubulin alpha-1A chain [K07374]
* tuba7l (113583891): tubulin alpha chain, testis-specific-like [K07374]
* 113580047: tubulin alpha chain isoform X1 [K07374]
* 113584283: tubulin alpha chain-like [K07374]
* 113584284: tubulin alpha chain-like [K07374]
* tuba8l2 (113579196): tubulin alpha chain-like [K07374]
* 113590646: tubulin alpha chain-like isoform X1 [K07374]
* tubb1 (113577863): tubulin beta-1 chain isoform X1 [K07375]
* tubb2b (113586197): tubulin beta-1 chain isoform X1 [K07375]
* tubb2 (113568359): tubulin beta chain-like [K07375]
* tubb3 (113570868): tubulin beta-3 chain [K07375]
* tubb6 (113579381): tubulin beta-5 chain [K07375]
* 113578529: tubulin beta-4 chain-like isoform X1 [K07375]
* tubb4bb (113581365): tubulin beta-4B chain-like [K07375]
* 113591923: tubulin beta-4B chain-like [K07375]
* tubb5 (113567646): tubulin beta-4 chain-like [K07375]
* tubb4bl (113587855): tubulin beta-1 chain-like [K07375]
* zgc:55461 (113570238): tubulin beta-4B chain [K07375]
* fyco1b (113584355): FYVE and coiled-coil domain-containing protein 1-like isoform X1 [K21954]
* fyco1a (113589308): LOW QUALITY PROTEIN: FYVE and coiled-coil domain-containing protein 1-like [K21954]
* arl8bb (113586642): ADP-ribosylation factor-like protein 8B-A [K07955]
* arl8ba (113571560): ADP-ribosylation factor-like protein 8B-A [K07955]
* arl8a (113586967): ADP-ribosylation factor-like protein 8A [K07955]
* plekhm2 (113580159): pleckstrin homology domain-containing family M member 2 isoform X1 [K15348]
* kif5c (113577421): kinesin heavy chain-like isoform X1 [K10396; EC 5.6.1.3]
* kif5bb (113576454): kinesin-1 heavy chain isoform X1 [K10396; EC 5.6.1.3]
* 113584083: kinesin heavy chain-like [K10396; EC 5.6.1.3]
* 113568233: kinesin-1 heavy chain-like isoform X1 [K10396; EC 5.6.1.3]
* kif5ab (113571651): kinesin heavy chain-like [K10396; EC 5.6.1.3]
* kif5aa (113577280): kinesin heavy chain-like [K10396; EC 5.6.1.3]
* klc1b (113583449): kinesin light chain 1-like isoform X1 [K10407]
* klc1a (113583833): kinesin light chain 1 isoform X1 [K10407]
* klc2 (113585164): kinesin light chain 2 [K10407]
* klc4 (113568495): kinesin light chain 4 [K10407]
* acbd3 (113570524): Golgi resident protein GCP60 [K23935]
* zgc:162964 (113583672): Golgi resident protein GCP60-like [K23935]
* rhoab (113575836): rho-related GTP-binding protein RhoA-B [K04513]
* 113582797: transforming protein RhoA-like [K04513]
* rhoac (113587089): rho-related GTP-binding protein RhoA-C isoform X1 [K04513]
* rhoaa (113587285): rho-related GTP-binding protein RhoA-A-like [K04513]
* rhoca (113583072): rho-related GTP-binding protein RhoA-D-like [K04513]
* rhocb (113572085): rho-related GTP-binding protein RhoA-D [K04513]
* m6pr (113575279): cation-dependent mannose-6-phosphate receptor [K10089]
* 113590726: ras-related protein Rab-9A-like [K07899]
* rab9a (113588857): ras-related protein Rab-9A [K07899]
* rab9b (113576520): ras-related protein Rab-9B-like [K07900]
* gcc2 (113574626): GRIP and coiled-coil domain-containing protein 2 [K20282]
* stx10 (113568278): syntaxin-10-like [K23937]
* pfn2b (113575389): profilin-2-like isoform X1 [K05759]
* pfn4 (113579855): profilin-4 isoform X1 [K05759]
* 113590710: profilin-2-like [K05759]
* pfn1 (113568058): profilin-1-like [K05759]
* flna (113570037): filamin-A [K04437]
* exoc7 (113591266): exocyst complex component 7 [K07195]
* exoc5 (113583331): exocyst complex component 5 [K19984]
* exoc4 (113587057): exocyst complex component 4-like [K06111]
* exoc2 (113570529): exocyst complex component 2 isoform X1 [K17637]
* ralaa (113574769): ras-related protein Ral-A [K07834]
* ralab (113572010): ras-related protein Ral-A-like [K07834]
* actb1 (113580904): actin, cytoplasmic 1 [K05692]
* actb2 (113585569): actin, cytoplasmic 1 [K05692]
* s100a10a (113572575): protein S100-A1-like [K17274]
* 113591707: protein S100-A1-like [K17274]
* anxa2 (113573178): annexin A2 [K17092]
* anxa2b (113584707): annexin A2-A-like isoform X1 [K17092]
* 113584867: annexin A2-like [K17092]
* ahnak (113581476): neuroblast differentiation-associated protein AHNAK-like [K23934]
* 113581880: neuroblast differentiation-associated protein AHNAK-like [K23934]
* rhoj (113572976): rho-related GTP-binding protein RhoJ [K07864]
* arhgef26 (113589485): rho guanine nucleotide exchange factor 26 isoform X1 [K13744]
* rhogd (113574183): rho-related GTP-binding protein RhoG-like [K07863]
* rhoga (113586757): rho-related GTP-binding protein RhoG-like [K07863]
* rhogc (113592141): rho-related GTP-binding protein RhoG-like isoform X1 [K07863]
* rhogb (113573636): rho-related GTP-binding protein RhoG [K07863]
* si:dkey-56f14.7 (113575632): engulfment and cell motility protein 1-like [K12366]
* 113578666: engulfment and cell motility protein 1-like [K12366]
* elmo1 (113590031): engulfment and cell motility protein 1 isoform X1 [K12366]
* elmo2 (113572437): engulfment and cell motility protein 2 isoform X1 [K18985]
* 113588491: rho-associated protein kinase 2-like [K17388; EC 2.7.11.39]
* rock2a (113576241): rho-associated protein kinase 2 isoform X1 [K17388; EC 2.7.11.39]
* myl2a (113583613): myosin regulatory light chain 2 [K10351]
* myl2b (113571031): myosin regulatory light chain 2 [K10351]
* 113570755: myosin regulatory light chain 5 [K12753]
* myl7 (113588676): myosin regulatory light chain 2, atrial isoform [K12754]
* myl9a (113582345): myosin regulatory light chain 9 [K12755]
* myl9b (113569661): myosin regulatory light chain 9 [K12755]
* myl2 (113583039): myosin regulatory light chain 2, ventricular/cardiac muscle isoform isoform X1 [K12756]
* myl10 (113592196): myosin regulatory light chain 10 [K12756]
* myl12.1 (113579317): myosin regulatory light chain 12 [K12757]
* 113579113: myosin regulatory light chain 12 [K12757]
* mylpfb (113576872): fast skeletal myosin light chain 2 [K12758]
* mylpfa (113580868): fast skeletal myosin light chain 2 [K12758]
* fhod1 (113582727): FH1/FH2 domain-containing protein 1 [K23938]
* cdc42l2 (113575458): cell division control protein 42 homolog [K04393]
* cdc42 (113586656): cell division control protein 42 homolog isoform X1 [K04393]
* 113572585: cell division control protein 42 homolog [K04393]
* 113584625: ras-related C3 botulinum toxin substrate 1-like [K04392]
* rac1b (113575309): ras-related C3 botulinum toxin substrate 1 [K04392]
* nckap1 (113584720): nck-associated protein 1 isoform X1 [K05750]
* nckap1l (113581447): nck-associated protein 1-like [K05750]
* cyfip1 (113574607): cytoplasmic FMR1-interacting protein 1 isoform X1 [K05749]
* cyfip2 (113586139): cytoplasmic FMR1-interacting protein 2 isoform X1 [K05749]
* abi1a (113582137): abl interactor 1 isoform X1 [K23649]
* abi1b (113570139): abl interactor 1-like isoform X1 [K23649]
* brk1 (113578896): protein BRICK1 [K05752]
* si:ch73-362m14.4 (113582312): WAS protein family, member 3 [K06083]
* wasf3b (113576131): wiskott-Aldrich syndrome protein family member 3 [K06083]
* 113591976: WAS protein family, member 3 [K06083]
* actr2a (113579657): actin-related protein 2 [K17260]
* zgc:101810 (113585161): actin-related protein 2-A-like [K17260]
* actr2b (113572712): actin-related protein 2-A isoform X1 [K17260]
* actr3 (113578559): actin-related protein 3 [K18584]
* zgc:86896 (113580267): actin-related protein 2/3 complex subunit 1A-A-like [K05757]
* arpc1a (113582006): actin-related protein 2/3 complex subunit 1A [K05757]
* arpc1b (113569982): actin-related protein 2/3 complex subunit 1B [K05757]
* arpc2 (113583705): actin-related protein 2/3 complex subunit 2 [K05758]
* 113585138: actin-related protein 2/3 complex subunit 2-A-like [K05758]
* arpc3 (113573735): actin-related protein 2/3 complex subunit 3 [K05756]
* arpc4 (113576019): actin-related protein 2/3 complex subunit 4 isoform X1 [K05755]
* arpc4l (113589954): actin-related protein 2/3 complex subunit 4-like [K05755]
* arpc5lb (113583609): actin-related protein 2/3 complex subunit 5-like protein [K05754]
* arpc5b (113588486): actin-related protein 2/3 complex subunit 5-like [K05754]
* arpc5la (113567915): actin-related protein 2/3 complex subunit 5-like protein [K05754]
* arpc5a (113588345): actin-related protein 2/3 complex subunit 5-A-like [K05754]
* pak1 (113576959): serine/threonine-protein kinase PAK 1 [K04409; EC 2.7.11.1]
* 113586857: serine/threonine-protein kinase PAK 3 isoform X1 [K05733; EC 2.7.11.1]
* myo6a (113587403): unconventional myosin-VI-like isoform X1 [K10358]
* myo6b (113586553): unconventional myosin-VI-like [K10358]
* pik3ca (113568728): phosphatidylinositol 4,5-bisphosphate 3-kinase catalytic subunit alpha isoform [K00922; EC 2.7.1.153]
* pik3cb (113584997): phosphatidylinositol 4,5-bisphosphate 3-kinase catalytic subunit beta isoform isoform X1 [K00922; EC 2.7.1.153]
* pik3cd (113581289): phosphatidylinositol 4,5-bisphosphate 3-kinase catalytic subunit delta isoform [K00922; EC 2.7.1.153]
* pik3cg (113575802): phosphatidylinositol 4,5-bisphosphate 3-kinase catalytic subunit gamma isoform [K21289; EC 2.7.1.153]
* si:rp71-17i16.5 (113570029): phosphatidylinositol 4,5-bisphosphate 3-kinase catalytic subunit gamma isoform-like [K21289; EC 2.7.1.153]
* pik3c2a (113576605): phosphatidylinositol 4-phosphate 3-kinase C2 domain-containing subunit alpha [K00923; EC 2.7.1.154]
* pik3c2g (113576623): phosphatidylinositol 4-phosphate 3-kinase C2 domain-containing subunit gamma [K00923; EC 2.7.1.154]
* pik3c2b (113589083): phosphatidylinositol 4-phosphate 3-kinase C2 domain-containing subunit beta [K00923; EC 2.7.1.154]
* cyth3a (113579504): cytohesin-3 [K18441]
* cyth1b (113577647): cytohesin-1 isoform X1 [K18441]
* cyth4b (113580096): cytohesin-4-like [K18441]
* cyth2 (113573023): cytohesin-2-like [K18441]
* cyth1a (113571409): cytohesin-1-like isoform X1 [K18441]
* cyth3b (113575325): cytohesin-3 isoform X1 [K18441]
* cyth4a (113572881): cytohesin-2-like [K18441]
* arf6b (113571372): ADP-ribosylation factor 6 [K07941]
* 113569719: ADP-ribosylation factor 6 [K07941]
* arf2a (113580260): ADP-ribosylation factor 1-like [K07937]
* arf2b (113583772): ADP-ribosylation factor 1 [K07937]
* arf1 (113587159): ADP-ribosylation factor 1 [K07937]
* snx18b (113575863): sorting nexin-18-like [K17923]
* snx9a (113583681): sorting nexin-9-like isoform X1 [K17923]
* snx18a (113589634): sorting nexin-18 [K17923]
* snx33 (113573648): sorting nexin-33 [K17923]
* snx9b (113570063): sorting nexin-9 isoform X1 [K17923]
* wasla (113582930): neural Wiskott-Aldrich syndrome protein-like isoform X1 [K23612]
* waslb (113575817): neural Wiskott-Aldrich syndrome protein-like [K23612]
* dnm2b (113582844): dynamin-2 isoform X1 [K23484; EC 3.6.5.5]
* dnm2a (113587305): dynamin-2 isoform X1 [K23484; EC 3.6.5.5]
* 113583650: LOW QUALITY PROTEIN: toll-like receptor 2 [K10159]
* tlr18 (113589619): toll-like receptor 2 type-1 [K10159]
* myd88 (113585082): myeloid differentiation primary response protein MyD88 [K04729]
* tlr5 (113571833): toll-like receptor 5 [K10168]
* tlr9 (113578876): toll-like receptor 9 [K10161]
* irak1 (113575834): interleukin-1 receptor-associated kinase 1 isoform X1 [K04730; EC 2.7.11.1]
* irak4 (113571874): interleukin-1 receptor-associated kinase 4 isoform X1 [K04733; EC 2.7.11.1]
* traf6 (113579696): TNF receptor-associated factor 6 [K03175; EC 2.3.2.27]
* map3k7 (113579878): mitogen-activated protein kinase kinase kinase 7 [K04427; EC 2.7.11.25]
* tab1 (113579727): TGF-beta-activated kinase 1 and MAP3K7-binding protein 1 [K04403]
* tab2 (113589932): TGF-beta-activated kinase 1 and MAP3K7-binding protein 2 isoform X1 [K04404]
* tab3 (113587553): LOW QUALITY PROTEIN: TGF-beta-activated kinase 1 and MAP3K7-binding protein 3-like [K12793]
* ikbkg (113587986): NF-kappa-B essential modulator isoform X1 [K07210]
* chuk (113582078): inhibitor of nuclear factor kappa-B kinase subunit alpha isoform X1 [K04467; EC 2.7.11.10]
* ikbkb (113584916): inhibitor of nuclear factor kappa-B kinase subunit beta [K07209; EC 2.7.11.10]
* nfkbiaa (113571703): NF-kappa-B inhibitor alpha-like [K04734]
* nfkbiab (113571141): LOW QUALITY PROTEIN: NF-kappa-B inhibitor alpha [K04734]
* nfkb1 (113588037): nuclear factor NF-kappa-B p105 subunit isoform X1 [K02580]
* rela (113584194): transcription factor p65 [K04735]
* nod1 (113571929): nucleotide-binding oligomerization domain-containing protein 1 [K08727]
* 113569657: heat shock protein HSP 90-alpha 1 [K04079]
* hsp90aa1.2 (113569531): heat shock protein HSP 90-alpha isoform X1 [K04079]
* hsp90ab1 (113580649): heat shock protein HSP 90-beta isoform X1 [K04079]
* hsp90b1 (113582687): endoplasmin [K09487]
* ripk2 (113570106): receptor-interacting serine/threonine-protein kinase 2 [K08846; EC 2.7.11.1]
* si:dkey-181f22.4 (113586917): receptor-interacting serine/threonine-protein kinase 2-like isoform X1 [K08846; EC 2.7.11.1]
* cse1l (113568302): exportin-2 [K18423]
* kpna1 (113581226): importin subunit alpha-5 isoform X1 [K23940]
* kpna4 (113588289): importin subunit alpha-3 [K23583]
* 113568126: importin subunit alpha-4-like [K23583]
* kpna3 (113577482): importin subunit alpha-4 [K23583]
* rps3 (113576969): 40S ribosomal protein S3 [K02985]
* hrasb (113579694): GTPase HRas [K02833]
* hrasa (113581312): GTPase HRas [K02833]
* raf1b (113580611): RAF proto-oncogene serine/threonine-protein kinase-like [K04366; EC 2.7.11.1]
* raf1a (113572287): RAF proto-oncogene serine/threonine-protein kinase-like isoform X1 [K04366; EC 2.7.11.1]
* map2k1 (113588584): dual specificity mitogen-activated protein kinase kinase 1 [K04368; EC 2.7.12.2]
* map2k2a (113588939): dual specificity mitogen-activated protein kinase kinase 2 [K04369; EC 2.7.12.2]
* map2k2b (113584672): dual specificity mitogen-activated protein kinase kinase 2-like [K04369; EC 2.7.12.2]
* mapk1 (113585589): mitogen-activated protein kinase 1 isoform X1 [K04371; EC 2.7.11.24]
* mapk3 (113592047): mitogen-activated protein kinase 1-like isoform X1 [K04371; EC 2.7.11.24]
* map2k6 (113585643): dual specificity mitogen-activated protein kinase kinase 6 [K04433; EC 2.7.12.2]
* mapk14b (113585541): mitogen-activated protein kinase 14A isoform X1 [K04441; EC 2.7.11.24]
* mapk12b (113575356): mitogen-activated protein kinase 12-like [K04441; EC 2.7.11.24]
* mapk11 (113575357): mitogen-activated protein kinase 11-like isoform X1 [K04441; EC 2.7.11.24]
* zgc:171775 (113576377): mitogen-activated protein kinase 14A-like [K04441; EC 2.7.11.24]
* mapk13 (113577382): mitogen-activated protein kinase 13-like isoform X1 [K04441; EC 2.7.11.24]
* mapk12a (113586186): mitogen-activated protein kinase 12-like [K04441; EC 2.7.11.24]
* mapk14a (113590096): mitogen-activated protein kinase 14A isoform X1 [K04441; EC 2.7.11.24]
* map2k4a (113591405): dual specificity mitogen-activated protein kinase kinase 4 [K04430; EC 2.7.12.2]
* map2k4b (113570943): dual specificity mitogen-activated protein kinase kinase 4-like isoform X1 [K04430; EC 2.7.12.2]
* map2k7 (113580330): dual specificity mitogen-activated protein kinase kinase 7 isoform X1 [K04431; EC 2.7.12.2]
* mapk8a (113578033): mitogen-activated protein kinase 8B isoform X1 [K04440; EC 2.7.11.24]
* mapk8b (113574265): mitogen-activated protein kinase 8 isoform X1 [K04440; EC 2.7.11.24]
* mapk10 (113586292): mitogen-activated protein kinase 10 [K04440; EC 2.7.11.24]
* 113586306: mitogen-activated protein kinase 10-like [K04440; EC 2.7.11.24]
* mapk9 (113571260): mitogen-activated protein kinase 9-like [K04440; EC 2.7.11.24]
* fosaa (113585922): proto-oncogene c-Fos-like [K04379]
* fosab (113590125): proto-oncogene c-Fos-like [K04379]
* si:ch211-153j24.3 (113590136): proto-oncogene c-Fos-like [K04379]
* jun (113589106): transcription factor AP-1 [K04448]
* june (113582834): transcription factor AP-1 [K04448]
* 113568701: transcription factor AP-1 [K04448]
* tnfb (113586401): tumor necrosis factor-like [K03156]
* il1b (113584063): interleukin-1 beta-like [K04519]
* cxcl19 (113585165): interleukin-8-like [K10030]
* cxcl8a (113587340): interleukin-8-like isoform X1 [K10030]
* ctnnb2 (113580088): catenin beta 1 [K02105]
* ctnnb1 (113585629): catenin beta 1 [K02105]
* tcf7 (113578029): transcription factor 7 isoform X1 [K02620]
* tcf7l1a (113589257): transcription factor 7-like 1 [K04490]
* tcf7l1b (113586207): transcription factor 7-like 1 [K04490]
* tcf7l2 (113577640): transcription factor 7-like 2 [K04491]
* lef1 (113568617): lymphoid enhancer-binding factor 1 [K04492]
* mycb (113589820): Myc proto-oncogene protein [K04377]
* myca (113573843): Myc proto-oncogene protein [K04377]
* pkn1b (113584844): serine/threonine-protein kinase N1-like [K06071; EC 2.7.11.13]
* pkn1a (113580329): LOW QUALITY PROTEIN: serine/threonine-protein kinase N1-like [K06071; EC 2.7.11.13]
* fbxo22 (113584700): F-box only protein 22 [K10302]
* skp1 (113578037): S-phase kinase-associated protein 1 [K03094]
* tnfrsf1a (113575300): tumor necrosis factor receptor superfamily member 1A [K03158]
* si:ch211-112c15.8 (113569968): tumor necrosis factor receptor superfamily member 1A [K03158]
* traf2b (113588078): TNF receptor-associated factor 2-like isoform X1 [K03173; EC 2.3.2.27]
* traf2a (113577947): TNF receptor-associated factor 2-like [K03173; EC 2.3.2.27]
* tradd (113579129): tumor necrosis factor receptor type 1-associated DEATH domain protein [K03171]
* birc2 (113573611): baculoviral IAP repeat-containing protein 2 [K16060]
* ripk1l (113582984): receptor-interacting serine/threonine-protein kinase 1 isoform X1 [K02861; EC 2.7.11.1]
* gapdh (113575253): glyceraldehyde-3-phosphate dehydrogenase [K00134; EC 1.2.1.12]
* tnfsf10l4 (113567706): tumor necrosis factor ligand superfamily member 10 [K04721]
* tnfsf10 (113576103): tumor necrosis factor ligand superfamily member 10 [K04721]
* hdr (113576923): tumor necrosis factor receptor superfamily member 10A/B [K04722]
* tnfrsfa (113568408): tumor necrosis factor receptor superfamily member 10A/B [K04722]
* fadd (113578454): FAS-associated death domain protein isoform X1 [K02373]
* casp22 (113588302): caspase-8-like [K04398; EC 3.4.22.61]
* casp8 (113574024): caspase-8-like [K04398; EC 3.4.22.61]
* casp10 (113582334): caspase-8-like [K04398; EC 3.4.22.61]
* 113581408: receptor-interacting serine/threonine-protein kinase 4-like isoform X1 [K08847; EC 2.7.11.1]
* baxb (113580268): apoptosis regulator BAX-like [K02159]
* zgc:153993 (113578802): apoptosis regulator BAX-like [K02159]
* baxa (113589910): apoptosis regulator BAX [K02159]
* cycsb (113582741): cytochrome c [K08738]
* bcl2a (113573821): apoptosis regulator Bcl-2 [K02161]
* bcl2b (113570065): apoptosis regulator Bcl-2 isoform X1 [K02161]
* casp3a (113586537): caspase-3-like [K02187; EC 3.4.22.56]
* casp3b (113581517): caspase-3 isoform X1 [K02187; EC 3.4.22.56]
* casp7 (113586620): caspase-7 isoform X1 [K04397; EC 3.4.22.60]
* 113580651: rho-related GTP-binding protein RhoB [K07856]
* rhoh (113579956): rho-related GTP-binding protein RhoH [K07873]
* akt1 (113571342): RAC-alpha serine/threonine-protein kinase isoform X1 [K04456; EC 2.7.11.1]
* akt3a (113578378): RAC-gamma serine/threonine-protein kinase isoform X1 [K04456; EC 2.7.11.1]
* akt2 (113568414): RAC-beta serine/threonine-protein kinase [K04456; EC 2.7.11.1]
* akt3b (113579639): RAC-gamma serine/threonine-protein kinase-like [K04456; EC 2.7.11.1]
* mlkl (113585312): mixed lineage kinase domain-like protein [K08849; EC 2.7.11.1]
* txnb (113578317): thioredoxin-like [K03671]
* txn2 (113584868): thioredoxin, mitochondrial [K03671]
* txna (113591977): thioredoxin-like [K03671]
* 113569060: apoptosis-associated speck-like protein containing a CARD isoform X1 [K12799]
* caspa (113574405): caspase-4-like [K01370; EC 3.4.22.36]
* casp23 (113573520): caspase-1-like [K01370; EC 3.4.22.36]

Compounds on the reference map, across all species:
Lipopolysaccharide; 1-Phosphatidyl-D-myo-inositol; 1-Phosphatidyl-1D-myo-inositol 3-phosphate; Phosphatidylinositol-3,4,5-trisphosphate; 1-Phosphatidyl-1D-myo-inositol 3,4-bisphosphate

Related pathways:
* MAPK signaling pathway; Apoptosis; Necroptosis; NOD-like receptor signaling pathway
